# Cxadr
Organism: Mus musculus (translated from human by orthology)
Evidence: text mining, prediction, high-throughput screens or automatic expansion of pathway diagrams; not curated as such by hand
Identifier: P97792
Protein name: Coxsackievirus and adenovirus receptor homolog

Text-mined or predicted regulation:
Cdk1 (Cyclin-dependent kinase 1) acts on Cxadr [NetworKIN; PMID 17570479]
Gsk3b (Glycogen synthase kinase-3 beta) acts on Cxadr [NetworKIN; PMID 17570479]
Mapk9 (Mitogen-activated protein kinase 9) acts on Cxadr [NetworKIN; PMID 17570479]
Tp53 (Cellular tumor antigen p53) represses transcription of Cxadr [GEREDB; PMID 10839262]
Transcription factors without a cited paper, each regulates transcription of Cxadr: Cebpa, Ctcf, Gata2, Gata3, Mitf, Spi1, Stat1 [PAZAR, DoRothEA confidence D]; E2f1 [ENCODE-proximal]; Ep300, Fosl2, Foxa2, Hdac2, Hey1, Hnf4g, Jun, Jund, Maff, Mafk, Rad21, Rxra, Tcf4, Usf1 [ENCODE-distal]; Foxa1, Hnf4a [ENCODE-distal, PAZAR, DoRothEA confidence D]; Hbp1 [ReMap, DoRothEA confidence D]; Tfap2c [ARACNe-GTEx, PAZAR, DoRothEA confidence D]
Phosphorylation at Ser332 by Cdk1 [KEA; PMID 17570479]; Gsk3b [KEA; PMID 17570479]; Mapk9 [KEA; PMID 17570479]